superpathway of polyamine biosynthesis II

Organism: Kalanchoe laxiflora
Source: KlaxifloraCyc enzyme list, placed on PMN pathways by enzyme name (computationally predicted pathway/genome database)

Identifier: POLYAMINSYN3-PWY
Synonyms: polyamn
Pathway class: Amide, Amidine, Amine, and Polyamine Biosynthesis
Sub-pathways: spermidine biosynthesis I; putrescine biosynthesis III; putrescine biosynthesis II
Evidence in the reference record: computational

Summary (from the reference record of this pathway):
The polyamines (the most common of which are putrescine, spermidine, and spermine) are a group of positively charged organic polycations that are involved in many biological processes, including binding to nucleic acids, stabilizing membranes, and stimulating several enzymes [PMID 3157043, 4873311, 1409623, 2185470]. While it is clear that polyamines are essential for normal cell growth, we still do not fully understand their specific molecular functions in vivo [PMID 3157043]. putrescine and spermidine are found in all life forms, and spermine is found mostly in eukaryotes. In plants, the biosynthesis of polyamines proceeds through N-carbamoylputrescine. The enzyme involved in reaction from N-carbamoylputrescine to putrescine has recently been described [PMID 12435743].

Steps:
[putrescine biosynthesis II]
1. L-arginine + H+ => agmatine + CO2 (EC 4.1.1.19; ARGDECARBOX-RXN; location: periplasm (sensu Gram-negative Bacteria), cytosol)
   enzyme: arginine decarboxylase, biosynthetic, encoded by Kalax.0122s0030, Kalax.0122s0031, Kalax.0385s0013, Kalax.0337s0034, Kalax.0275s0007, Kalax.0275s0008
2. H2O + agmatine => ammonium + N-carbamoylputrescine (EC 3.5.3.12; AGMATINE-DEIMINASE-RXN)
   enzyme: agmatine deaminase, encoded by Kalax.0135s0071, Kalax.0146s0011
3. 2 H+ + N-carbamoylputrescine + H2O => putrescine + CO2 + ammonium (EC 3.5.1.53; N-CARBAMOYLPUTRESCINE-AMIDASE-RXN)
   enzyme: N-carbamoylputrescine amidohydrolase, encoded by Kalax.0870s0009, Kalax.0181s0050
[putrescine biosynthesis III]
4. H2O + L-arginine => urea + L-ornithine (EC 3.5.3.1; ARGINASE-RXN)
   enzyme: arginase, encoded by Kalax.0627s0015, Kalax.0321s0009
5. L-ornithine + H+ => putrescine + CO2 (EC 4.1.1.17; ORNDECARBOX-RXN)
   no enzyme is linked to this step in the database
[spermidine biosynthesis I]
6. S-adenosyl-L-methionine + H+ => S-adenosyl 3-(methylsulfanyl)propylamine + CO2 (EC 4.1.1.50; SAMDECARB-RXN)
   enzyme: S-adenosylmethionine decarboxylase, encoded by Kalax.0418s0017, Kalax.0268s0025, Kalax.0217s0005, Kalax.0217s0028, Kalax.0039s0146, Kalax.0039s0161, Kalax.0039s0171, Kalax.0009s0157, Kalax.0217s0019, Kalax.0217s0027, Kalax.0004s0095, Kalax.0539s0025, Kalax.0442s0005
7. putrescine + S-adenosyl 3-(methylsulfanyl)propylamine => H+ + spermidine + S-methyl-5'-thioadenosine (EC 2.5.1.16; SPERMIDINESYN-RXN)
   enzyme: spermidine synthase, encoded by Kalax.0492s0038, Kalax.0100s0035, Kalax.0005s0296, Kalax.0009s0032, Kalax.0277s0015, Kalax.0308s0012, Kalax.0740s0011
8. spermidine + S-adenosyl 3-(methylsulfanyl)propylamine => H+ + spermine + S-methyl-5'-thioadenosine (EC 2.5.1.22; SPERMINE-SYNTHASE-RXN)
   enzyme: spermine synthase, encoded by Kalax.0100s0035, Kalax.0277s0015, Kalax.0139s0074, Kalax.0199s0009

Genes (34): Kalax.0122s0030, Kalax.0122s0031, Kalax.0385s0013, Kalax.0337s0034, Kalax.0275s0007, Kalax.0275s0008, Kalax.0135s0071, Kalax.0146s0011, Kalax.0870s0009, Kalax.0181s0050, Kalax.0627s0015, Kalax.0321s0009, Kalax.0418s0017, Kalax.0268s0025, Kalax.0217s0005, Kalax.0217s0028, Kalax.0039s0146, Kalax.0039s0161, Kalax.0039s0171, Kalax.0009s0157, Kalax.0217s0019, Kalax.0217s0027, Kalax.0004s0095, Kalax.0539s0025, Kalax.0442s0005, Kalax.0492s0038, Kalax.0100s0035, Kalax.0005s0296, Kalax.0009s0032, Kalax.0277s0015, Kalax.0308s0012, Kalax.0740s0011, Kalax.0139s0074, Kalax.0199s0009
